Pathway: Galactose metabolism - Danaus plexippus (monarch butterfly)
KEGG pathway dpl00052
Organism: Danaus plexippus (monarch butterfly) (Eukaryotes > Animals > Insects > Lepidoptera)
Projected from a reference pathway through KEGG orthologs, so not all of it need apply to this organism.
Class: Metabolism > Carbohydrate metabolism

[Galactose degradation, Leloir pathway, galactose => alpha-D-glucose-1P (module M00632, complete in this genome)]
(1) D-Galactose <=> alpha-D-Galactose (R10619, EC 5.1.3.3). Catalysed by aldose 1-epimerase: KGM_203290, KGM_213742.
(2) alpha-D-Galactose => alpha-D-Galactose 1-phosphate. ATP + alpha-D-Galactose <=> ADP + alpha-D-Galactose 1-phosphate (R01092, EC 2.7.1.6). Catalysed by galactokinase: KGM_215041.
(3) alpha-D-Galactose 1-phosphate + UDP-glucose <=> UDP-alpha-D-galactose + D-Glucose 1-phosphate. UDP-glucose + alpha-D-Galactose 1-phosphate <=> D-Glucose 1-phosphate + UDP-alpha-D-galactose (R00955, EC 2.7.7.12). Catalysed by UDPglucose--hexose-1-phosphate uridylyltransferase: KGM_204601B.
(4) UDP-alpha-D-galactose <=> UDP-glucose. UDP-glucose <=> UDP-alpha-D-galactose (R00291, EC 5.1.3.2). Catalysed by UDP-glucose 4-epimerase: KGM_202718, KGM_215935.

[Further reactions]
- D-Galactose <=> Galactitol. D-Galactose + NADH + H+ <=> Galactitol + NAD+ (R01093, EC 1.1.1.21). Catalysed by aldehyde reductase: KGM_215024.
- D-Tagatose 6-phosphate <=> D-Tagatose 1,6-bisphosphate. D-Tagatose 6-phosphate + ATP <=> D-Tagatose 1,6-bisphosphate + ADP (R03236, EC 2.7.1.11). Catalysed by 6-phosphofructokinase 1: KGM_203810.
- D-Tagatose 6-phosphate <=> D-Tagatose 1,6-bisphosphate. CTP + D-Tagatose 6-phosphate <=> CDP + D-Tagatose 1,6-bisphosphate (R03237, EC 2.7.1.11). Catalysed by 6-phosphofructokinase 1: KGM_203810.
- D-Tagatose 6-phosphate <=> D-Tagatose 1,6-bisphosphate. UTP + D-Tagatose 6-phosphate <=> UDP + D-Tagatose 1,6-bisphosphate (R03238, EC 2.7.1.11). Catalysed by 6-phosphofructokinase 1: KGM_203810.
- D-Tagatose 6-phosphate <=> D-Tagatose 1,6-bisphosphate. ITP + D-Tagatose 6-phosphate <=> IDP + D-Tagatose 1,6-bisphosphate (R03239, EC 2.7.1.11). Catalysed by 6-phosphofructokinase 1: KGM_203810.
- D-Galactose <=> Galactitol. D-Galactose + NADPH + H+ <=> Galactitol + NADP+ (R01095, EC 1.1.1.21). Catalysed by aldehyde reductase: KGM_215024.
- alpha-D-Glucose <=> alpha-D-Glucose 6-phosphate. ATP + alpha-D-Glucose <=> ADP + alpha-D-Glucose 6-phosphate (R01786, EC 2.7.1.1). Catalysed by hexokinase: KGM_209159.
- alpha-D-Glucose 6-phosphate <=> alpha-D-Glucose. alpha-D-Glucose 6-phosphate + H2O <=> alpha-D-Glucose + Orthophosphate (R01788, EC 3.1.3.9). Catalysed by glucose-6-phosphatase: KGM_200011B.
- Sucrose => D-Glucose + D-Fructose. Sucrose + H2O <=> D-Fructose + D-Glucose (R00801, EC 3.2.1.20). Catalysed by alpha-glucosidase: KGM_201306, KGM_201307, KGM_201308, KGM_201894; lysosomal alpha-glucosidase: KGM_204829, KGM_212394.
- D-Glucose 1-phosphate <=> UDP-glucose. UTP + D-Glucose 1-phosphate <=> Diphosphate + UDP-glucose (R00289, EC 2.7.7.9). Catalysed by UTP--glucose-1-phosphate uridylyltransferase: KGM_215218, KGM_215219.
- D-Glucose 1-phosphate <=> alpha-D-Glucose 6-phosphate (R00959, EC 5.4.2.2). Catalysed by phosphoglucomutase: KGM_209508; phosphoglucomutase / phosphopentomutase: KGM_202799.

[Modules complete in this genome]
- Galactose degradation, Leloir pathway, galactose => alpha-D-glucose-1P (M00632)
- UDP-Gal biosynthesis, Gal => UDP-Gal (M00554)
